Organism: Teichococcus deserti. Proteins placed by automatic annotation (unreviewed entries).

Member: glycine hydroxymethyltransferase (EC 2.1.2.1); D-alanine 2-hydroxymethyltransferase (EC 2.1.2.7). Genes: glyA (BKE38_18300, A0A1V2GZ63)
  (6R)-5,10-methylene-5,6,7,8-tetrahydrofolate + glycine + H2O = (6S)-5,6,7,8-tetrahydrofolate + L-serine [RHEA:15481]
  (6R)-5,10-methylene-5,6,7,8-tetrahydrofolate + D-alanine + H2O = 2-methylserine + (6S)-5,6,7,8-tetrahydrofolate [RHEA:10064]
Member: methylenetetrahydrofolate reductase (NADH) (EC 1.5.1.54); methylenetetrahydrofolate reductase [NAD(P)H] (EC 1.5.1.20). Genes: BKE38_14635 (A0A1V2H2X7), BKE38_05660 (A0A1V2H638)
  (6S)-5-methyl-5,6,7,8-tetrahydrofolate + NAD(+) = (6R)-5,10-methylene-5,6,7,8-tetrahydrofolate + NADH + H(+) [RHEA:19821]
Member: formate--tetrahydrofolate ligase (EC 6.3.4.3). Genes: fhs (BKE38_08840, A0A1V2H4J5)
  (6S)-5,6,7,8-tetrahydrofolate + formate + ATP = (6R)-10-formyltetrahydrofolate + ADP + phosphate [RHEA:20221]
Member: methylenetetrahydrofolate dehydrogenase (NADP(+)) (EC 1.5.1.5); methenyltetrahydrofolate cyclohydrolase (EC 3.5.4.9). Genes: folD (BKE38_08985, A0A1V2H4Q3)
  (6R)-5,10-methylene-5,6,7,8-tetrahydrofolate + NADP(+) = (6R)-5,10-methenyltetrahydrofolate + NADPH [RHEA:22812]
  (6R)-5,10-methenyltetrahydrofolate + H2O = (6R)-10-formyltetrahydrofolate + H(+) [RHEA:23700]

Pathway: tetrahydrofolate interconversion (one-carbon metabolism) in Teichococcus deserti.
